Pathway: Two-component system - Streptomyces seoulensis
KEGG pathway sseo02020
Organism: Streptomyces seoulensis (Prokaryotes > Bacteria > Actinomycetota > Streptomyces)
Genes are placed on KEGG's reference pathway by orthology. The organism may not use every step.
Class: Environmental Information Processing > Signal transduction

Two-component signal transduction systems enable bacteria to sense, respond, and adapt to changes in their environment or in their intracellular state. Each two-component system consists of a sensor protein-histidine kinase (HK) and a response regulator (RR). In the prototypical two-component pathway, the sensor HK phosphorylates its own conserved His residue in response to a signal(s) in the environment. Subsequently, the phosphoryl group of HK is transferred onto a specific Asp residue on the RR. The activated RR can then effect changes in cellular physiology, often by regulating gene expression. Two-component pathways thus often enable cells to sense and respond to stimuli by inducing changes in transcription.

Interactions and regulation (reference wiring, genes placed by orthology):
* Orthophosphate is linked to D0Z67_13190 [senX3] (relation type not given).
* D0Z67_13190 [senX3] activates D0Z67_13185 [regX3] by phosphorylation.
* D0Z67_13185 [regX3] induces expression of pstS and D0Z67_13190 [senX3].
* Potassium cation activates D0Z67_22360 [kdpD].
* D0Z67_22360 [kdpD] activates D0Z67_22365 [kdpE]/D0Z67_03030 [kdpE] by phosphorylation.
* D0Z67_22365 [kdpE]/D0Z67_03030 [kdpE] induces expression of kdpA, kdpB and D0Z67_03035 [kdpC].
* D0Z67_19060 [desK]/D0Z67_08245 [desK]/D0Z67_13880 [desK] activates D0Z67_19065 [desR]/D0Z67_08250 [desR]/D0Z67_13885 [desR] by phosphorylation.
* D0Z67_13455 [mprB]/D0Z67_16590 [mprB] activates D0Z67_13450 [mprA]/D0Z67_16585 [mprA] by phosphorylation.
* D0Z67_13450 [mprA]/D0Z67_16585 [mprA] induces expression of D0Z67_19150 [pepD] group (D0Z67_19150 [pepD], D0Z67_07710 [pepD], D0Z67_13440 [pepD], D0Z67_14185 [pepD]).
* CO is linked to D0Z67_25225 [devS] (relation type not given).
* D0Z67_25225 [devS] activates D0Z67_25255 [devR] by phosphorylation.
* Nitric oxide is linked to D0Z67_25225 [devS] (relation type not given).
* Oxygen is linked to D0Z67_20055 [prrB] (relation type not given).
* D0Z67_18220 [mtrB]/D0Z67_11115 [mtrB] activates D0Z67_11120 [mtrA] by phosphorylation.
* D0Z67_11120 [mtrA] induces expression of dnaA.
* D0Z67_21075 [glnD] activates D0Z67_21070 [glnB]/D0Z67_09080 [glnB].

Genes:
* D0Z67_07160: alkaline phosphatase [K01113; EC 3.1.3.1]
* D0Z67_13190: two-component sensor histidine kinase [K07768; EC 2.7.13.3]
* D0Z67_13185: DNA-binding response regulator [K07776]
* pstS (D0Z67_13535): phosphate ABC transporter substrate-binding protein PstS [K02040]
* whiG (D0Z67_21170): RNA polymerase sigma factor WhiG [K02405]
* D0Z67_22360: sensor histidine kinase KdpD [K07646; EC 2.7.13.3]
* D0Z67_22365: DNA-binding response regulator [K07667]
* D0Z67_03030: DNA-binding response regulator [K07667]
* kdpA (D0Z67_03045): potassium-transporting ATPase subunit KdpA [K01546]
* kdpB (D0Z67_03040): K(+)-transporting ATPase subunit B [K01547; EC 7.2.2.6]
* D0Z67_03035: potassium-transporting ATPase subunit C [K01548]
* D0Z67_06480: heme A synthase [K02259; EC 1.17.99.9]
* D0Z67_13455: sensor histidine kinase [K07653; EC 2.7.13.3]
* D0Z67_16590: sensor histidine kinase [K07653; EC 2.7.13.3]
* D0Z67_13450: DNA-binding response regulator [K07669]
* D0Z67_16585: DNA-binding response regulator [K07669]
* D0Z67_19150: PDZ domain-containing protein [K08372; EC 3.4.21.-]
* D0Z67_07710: PDZ domain-containing protein [K08372; EC 3.4.21.-]
* D0Z67_13440: serine protease [K08372; EC 3.4.21.-]
* D0Z67_14185: PDZ domain-containing protein [K08372; EC 3.4.21.-]
* D0Z67_18220: HAMP domain-containing protein [K07654; EC 2.7.13.3]
* D0Z67_11115: sensor histidine kinase [K07654; EC 2.7.13.3]
* D0Z67_11120: DNA-binding response regulator [K07670]
* dnaA (D0Z67_14610): chromosomal replication initiator protein DnaA [K02313]
* D0Z67_20055: sensor histidine kinase [K07655; EC 2.7.13.3]
* D0Z67_02465: D-alanyl-D-alanine dipeptidase [K08641; EC 3.4.13.22]
* D0Z67_03070: dipeptidase [K08641; EC 3.4.13.22]
* D0Z67_08075: hypothetical protein [K18353]
* D0Z67_24045: CoA ester lyase [K01644; EC 4.1.3.34]
* D0Z67_06990: CoA ester lyase [K01644; EC 4.1.3.34]
* D0Z67_19720: NADP-dependent malic enzyme [K00027; EC 1.1.1.38]
* D0Z67_10865: NAD-dependent malic enzyme [K00027; EC 1.1.1.38]
* D0Z67_19060: histidine kinase [K07778; EC 2.7.13.3]
* D0Z67_08245: sensor histidine kinase [K07778; EC 2.7.13.3]
* D0Z67_13880: sensor histidine kinase [K07778; EC 2.7.13.3]
* D0Z67_19065: DNA-binding response regulator [K07693]
* D0Z67_08250: DNA-binding response regulator [K07693]
* D0Z67_13885: DNA-binding response regulator [K07693]
* D0Z67_25225: GAF domain-containing protein [K07682; EC 2.7.13.3]
* D0Z67_25255: DNA-binding response regulator [K07695]
* cpaB (D0Z67_18585): Flp pilus assembly protein CpaB [K02279]
* D0Z67_18590: septum formation initiator [K02282]
* D0Z67_18605: CpaF family protein [K02283; EC 7.4.2.8]
* D0Z67_15925: TadA family conjugal transfer-associated ATPase [K02283; EC 7.4.2.8]
* D0Z67_18610: hypothetical protein [K12510]
* D0Z67_15930: hypothetical protein [K12510]
* D0Z67_18615: type II secretion system F family protein [K12511]
* D0Z67_21075: [protein-PII] uridylyltransferase [K00990; EC 2.7.7.59]
* D0Z67_21070: P-II family nitrogen regulator [K04751]
* D0Z67_09080: P-II family nitrogen regulator [K04751]
* D0Z67_04980: glutamine synthetase [K01915; EC 6.3.1.2]
* glnA (D0Z67_07835): type I glutamate--ammonia ligase [K01915; EC 6.3.1.2]
* D0Z67_07900: glutamine synthetase [K01915; EC 6.3.1.2]
* D0Z67_08010: glutamine synthetase [K01915; EC 6.3.1.2]
* D0Z67_20135: acetyl-CoA C-acetyltransferase [K00626; EC 2.3.1.9]
* D0Z67_24625: acetyl-CoA C-acetyltransferase [K00626; EC 2.3.1.9]
* D0Z67_11480: acetyl-CoA C-acetyltransferase [K00626; EC 2.3.1.9]
* D0Z67_20265: C4-dicarboxylate transporter DctA [K11103]
* D0Z67_28700: hydrogenase expression protein HypE [K06282; EC 1.12.99.6]
* D0Z67_28695: hydrogenase [K06281; EC 1.12.99.6]
* D0Z67_26950: GAF domain-containing protein [K11354; EC 2.7.13.3]
* D0Z67_24500: Crp/Fnr family transcriptional regulator [K10914]
* D0Z67_15850: Crp/Fnr family transcriptional regulator [K10914]
* D0Z67_28350: cytochrome ubiquinol oxidase subunit I [K00425; EC 7.1.1.7]
* D0Z67_28450: cytochrome ubiquinol oxidase subunit I [K00425; EC 7.1.1.7]
* D0Z67_03225: cytochrome ubiquinol oxidase subunit I [K00425; EC 7.1.1.7]
* D0Z67_14335: cytochrome ubiquinol oxidase subunit I [K00425; EC 7.1.1.7]
* cydB (D0Z67_28345): cytochrome d ubiquinol oxidase subunit II [K00426; EC 7.1.1.7]
* cydB (D0Z67_28445): cytochrome d ubiquinol oxidase subunit II [K00426; EC 7.1.1.7]
* D0Z67_03220: hypothetical protein [K00426; EC 7.1.1.7]
* cydB (D0Z67_14330): cytochrome d ubiquinol oxidase subunit II [K00426; EC 7.1.1.7]
* D0Z67_14395: low molecular weight phosphotyrosine protein phosphatase [K25307; EC 3.1.3.48]
* D0Z67_19980: low molecular weight phosphatase family protein [K25307; EC 3.1.3.48]
* D0Z67_27285: endoglucanase [K01179; EC 3.2.1.4]
* D0Z67_28285: glycoside hydrolase [K01179; EC 3.2.1.4]
* D0Z67_10515: endoglucanase [K01179; EC 3.2.1.4]
* D0Z67_26980: glycosyl hydrolase family 5 [K19668; EC 3.2.1.91]
